Lipids in Arthrobacter agilis 4041
Subsystem of EMBL GEMs Arthrobacter agilis 4041, a genome-scale metabolic model of Arthrobacter agilis 4041. It holds 3 reactions and 3 genes.
The model file names no subsystems; reactions are grouped by the subsystem or pathway that their identifiers have in BiGG, VMH, KEGG or MetaCyc, so a group may be only a fragment of its pathway.

1. Acetyl CoA C acyltransferase  dodecanoyl CoA
   Acetyl-CoA + Dodecanoyl CoA n C120CoA ⇌ 3-Oxotetradecanoyl-CoA + Coenzyme A  (cytosol)

2. Acyl CoA dehydrogenase  dodecanoyl CoA
   Nicotinamide adenine dinucleotide + Dodecanoyl CoA n C120CoA ⇌ H+ + Nicotinamide adenine dinucleotide - reduced + Trans Dodec 2 enoyl CoA  (cytosol)
   Genes: WP_087075928.1

3. B-ketoacyl synthetase (n-C14:0), EC 2.3.1.41
   Acetyl-CoA + 17 H+ + 6 Malonyl-CoA + 12 Nicotinamide adenine dinucleotide phosphate - reduced → 6 CO2 + 7 Coenzyme A + 5 H2O + 12 Nicotinamide adenine dinucleotide phosphate + Tetradecanoate (n-C14:0)  (cytosol)
   Genes: WP_087075969.1 and WP_087076021.1